# Grp
Organism: Mus musculus (translated from human by orthology)
Identifier: Q8R1I2
Protein name: Gastrin-releasing peptide

Regulation collected from pathway and interaction resources:
- Signalling regulators without a cited paper, each inhibits Grp: Calca [Wang]
- Signalling regulators without a cited paper, each activates Grp: Nmb [Wang]